Organism: Lupinus albus
Source: MapMan bin assignment (PLAZA 5.0)

Genes assigned to this bin (1):
- Lalb_Chr24g0402981

MapMan bin: RNA biosynthesis > RNA polymerase II-dependent transcription > transcription co-activation > MEDIATOR complex > middle module > component MED31
Identifier: 15.3.4.4.2.6
Parent bin: RNA biosynthesis > RNA polymerase II-dependent transcription > transcription co-activation > MEDIATOR complex > middle module
